L-histidine biosynthesis in Coraliomargarita akajimensis DSM 45221

Class: Amino-acid biosynthesis. Proteins placed by automatic annotation (unreviewed entries).

Sub-pathway: L-histidine from 5-phospho-alpha-D-ribose 1-diphosphate
Step 1 of 9: ATP phosphoribosyltransferase (EC 2.4.2.17). Genes: hisG (Caka_0190, D5ELP2)
  1-(5-phospho-beta-D-ribosyl)-ATP + diphosphate = 5-phospho-alpha-D-ribose 1-diphosphate + ATP [RHEA:18473]
Step 3 of 9: phosphoribosyl-AMP cyclohydrolase (EC 3.5.4.19). Genes: Caka_2946 (D5ERB5)
  1-(5-phospho-beta-D-ribosyl)-5'-AMP + H2O = 1-(5-phospho-beta-D-ribosyl)-5-[(5-phospho-beta-D-ribosylamino)methylideneamino]imidazole-4-carboxamide [RHEA:20049]
Step 5 of 9: imidazole glycerol-phosphate synthase (EC 4.3.2.10). Genes: hisF (Caka_1068, D5EHP9)
  5-[(5-phospho-1-deoxy-D-ribulos-1-ylimino)methylamino]-1-(5-phospho-beta-D-ribosyl)imidazole-4-carboxamide + L-glutamine = D-erythro-1-(imidazol-4-yl)glycerol 3-phosphate + 5-amino-1-(5-phospho-beta-D-ribosyl)imidazole-4-carboxamide + L-glutamate + H(+) [RHEA:24793]
Step 5 of 9: imidazole glycerol-phosphate synthase (EC 4.3.2.10); glutaminase (EC 3.5.1.2). Genes: hisH (Caka_2361, D5EMY8)
  5-[(5-phospho-1-deoxy-D-ribulos-1-ylimino)methylamino]-1-(5-phospho-beta-D-ribosyl)imidazole-4-carboxamide + L-glutamine = D-erythro-1-(imidazol-4-yl)glycerol 3-phosphate + 5-amino-1-(5-phospho-beta-D-ribosyl)imidazole-4-carboxamide + L-glutamate + H(+) [RHEA:24793]
  L-glutamine + H2O = L-glutamate + NH4(+) [RHEA:15889]
Step 6 of 9: imidazoleglycerol-phosphate dehydratase (EC 4.2.1.19). Genes: hisB (Caka_2360, D5EMY7)
  D-erythro-1-(imidazol-4-yl)glycerol 3-phosphate = 3-(imidazol-4-yl)-2-oxopropyl phosphate + H2O [RHEA:11040]
Step 7 of 9: histidinol-phosphate transaminase (EC 2.6.1.9). Genes: hisC (Caka_2359, D5EMY6), hisC (Caka_2432, D5ENH2)
  L-histidinol phosphate + 2-oxoglutarate = 3-(imidazol-4-yl)-2-oxopropyl phosphate + L-glutamate [RHEA:23744]
Step 8 of 9: histidinol-phosphatase (EC 3.1.3.15). Genes: Caka_1811 (D5EK81)
  L-histidinol phosphate + H2O = L-histidinol + phosphate [RHEA:14465]
